esterified suberin biosynthesis

Organism: Cajanus Cajan
Source: PigeonpeaCyc enzyme list, placed on PMN pathways by enzyme name (computationally predicted pathway/genome database)

Reactions in order:
1. feruloyl-CoA + 16-hydroxypalmitate => coenzyme A + 16-feruloyloxypalmitate (EC 2.3.1.188; RXN-10749)
   enzyme: omega-hydroxypalmitate O-feruloyl transferase, encoded by CAJAN_35527.1, CAJAN_45196.1, CAJAN_28616.1, CAJAN_44567.1, CAJAN_44568.1, CAJAN_47457.1, CAJAN_35136.1

Genes (7): CAJAN_35527.1, CAJAN_45196.1, CAJAN_28616.1, CAJAN_44567.1, CAJAN_44568.1, CAJAN_47457.1, CAJAN_35136.1

Identifier: PWY-7120
Pathway class: Metabolic Clusters; Plant Cell Structures
Linked pathways: 16-hydroxypalmitate -> suberin monomers biosynthesis
Evidence in the reference record: experimental
References: PMID 19759341, 19846769, 17259262

Summary (from the reference record of this pathway):
Suberin is a polymeric plant cell wall constituent mainly found in the epidermal tissues of underground plant parts. Suberin consists of two domains, a polyaromatic and a polyaliphatic domain. The polyaromatics are predominately located within the primary cell wall, and the polyaliphatics are located between the primary cell wall and the plasmalemma. The two domains are supposed to be cross-linked. Esterification of the different aliphatic monomers to the aromatic components and glycerol may be an important means of achieving the cross-linking that is required to form a protective hydrophobic polymeric matrix [PMID 19846769].
